Prephenate biosynthesis in Achromobacter anxifer

Class: Metabolic intermediate biosynthesis. Proteins placed by automatic annotation (unreviewed entries).

Sub-pathway: prephenate from chorismate
Step 1 of 1: chorismate mutase (EC 5.4.99.5); prephenate dehydratase (EC 4.2.1.51). Genes: pheA (LMG26858_01487, A0A6S7CHX5)
  chorismate = prephenate [RHEA:13897]
  prephenate + H(+) = 3-phenylpyruvate + CO2 + H2O [RHEA:21648]
